Glycerophospholipid metabolism in Marinilactibacillus piezotolerans Marseille P2378
Subsystem of EMBL GEMs Marinilactibacillus piezotolerans Marseille P2378, a genome-scale metabolic model of Marinilactibacillus piezotolerans Marseille P2378. It holds 97 reactions and 10 genes.
The model file names no subsystems; reactions are grouped by the subsystem or pathway that their identifiers have in BiGG, VMH, KEGG or MetaCyc, so a group may be only a fragment of its pathway.

1. Acyl-(acyl carrier protein):phosphate acyltransferase (C12:0)
   Dodecanoyl-ACP (n-C12:0ACP) + H+ + Phosphate → Acyl carrier protein + Dodecanoly-phosphate (n-C12:0)  (cytosol)
   Genes: WP_080146292.1

2. Acyl-phosphate:glycerol-3-phosphate acyltransferase (C12:0)
   Dodecanoly-phosphate (n-C12:0) + Glycerol 3-phosphate → 1-dodecanoyl-sn-glycerol 3-phosphate + H+ + Phosphate  (cytosol)
   Genes: WP_080147388.1

3. 1-tetradecanoyl-sn-glycerol 3-phosphate O-acyltransferase (n-C12:0), EC 2.3.1.51
   1-dodecanoyl-sn-glycerol 3-phosphate + Dodecanoyl-ACP (n-C12:0ACP) → Acyl carrier protein + 1,2-didodecanoyl-sn-glycerol 3-phosphate  (cytosol)

4. CDP-diacylglycerol synthetase (n-C12:0), EC 2.7.7.41
   CTP + H+ + 1,2-didodecanoyl-sn-glycerol 3-phosphate → CDP-1,2-didodecanoylglycerol + Diphosphate  (cytosol)
   Genes: WP_080147370.1

5. Phosphatidylglycerol synthase (n-C12:0), EC 2.7.8.5
   CDP-1,2-didodecanoylglycerol + Glycerol 3-phosphate → CMP + H+ + Phosphatidylglycerophosphate (didodecanoyl, n-C12:0)  (cytosol)
   Genes: WP_080146329.1

6. Phosphatidylglycerol phosphate phosphatase (n-C14:0), EC 3.1.3.27
   H2O + Phosphatidylglycerophosphate (didodecanoyl, n-C12:0) → Phosphatidylglycerol (didodecanoyl, n-C12:0) + Phosphate  (cytosol)

7. Phosphatidate phosphatase (n-C12:0)
   H2O + 1,2-didodecanoyl-sn-glycerol 3-phosphate → 1,2-Diacyl-sn-glycerol (didodecanoyl, n-C12:0) + Phosphate  (cytosol)

8. Diacylglycerol kinase (n-C12:0)
   1,2-Diacyl-sn-glycerol (didodecanoyl, n-C12:0) + ATP → ADP + H+ + 1,2-didodecanoyl-sn-glycerol 3-phosphate  (cytosol)
   Genes: WP_080145416.1

9. Acyl-(acyl carrier protein):phosphate acyltransferase (C14:0)
   H+ + Myristoyl-ACP (n-C14:0ACP) + Phosphate → Acyl carrier protein + Tetradecanoyl-phosphate (n-C14:0)  (cytosol)
   Genes: WP_080146292.1

10. Acyl-phosphate:glycerol-3-phosphate acyltransferase (C14:0)
   Glycerol 3-phosphate + Tetradecanoyl-phosphate (n-C14:0) → 1-tetradecanoyl-sn-glycerol 3-phosphate + H+ + Phosphate  (cytosol)
   Genes: WP_080147388.1

11. 1-tetradecanoyl-sn-glycerol 3-phosphate O-acyltransferase (n-C14:0), EC 2.3.1.51
   1-tetradecanoyl-sn-glycerol 3-phosphate + Myristoyl-ACP (n-C14:0ACP) → Acyl carrier protein + 1,2-ditetradecanoyl-sn-glycerol 3-phosphate  (cytosol)

12. CDP-diacylglycerol synthetase (n-C14:0), EC 2.7.7.41
   CTP + H+ + 1,2-ditetradecanoyl-sn-glycerol 3-phosphate → CDP-1,2-ditetradecanoylglycerol + Diphosphate  (cytosol)
   Genes: WP_080147370.1

13. Phosphatidylglycerol synthase (n-C14:0)
   CDP-1,2-ditetradecanoylglycerol + Glycerol 3-phosphate → CMP + H+ + Phosphatidylglycerophosphate (ditetradecanoyl, n-C14:0)  (cytosol)
   Genes: WP_080146329.1

14. Phosphatidylglycerol phosphate phosphatase (n-C14:0)
   H2O + Phosphatidylglycerophosphate (ditetradecanoyl, n-C14:0) → Phosphatidylglycerol (ditetradecanoyl, n-C14:0) + Phosphate  (cytosol)

15. Phosphatidate phosphatase (n-C14:0)
   H2O + 1,2-ditetradecanoyl-sn-glycerol 3-phosphate → 1,2-Diacyl-sn-glycerol (ditetradecanoyl, n-C14:0) + Phosphate  (cytosol)

16. Diacylglycerol kinase (n-C14:0)
   1,2-Diacyl-sn-glycerol (ditetradecanoyl, n-C14:0) + ATP → ADP + H+ + 1,2-ditetradecanoyl-sn-glycerol 3-phosphate  (cytosol)
   Genes: WP_080145416.1

17. Acyl-(acyl carrier protein):phosphate acyltransferase (C14:1)
   H+ + Phosphate + Cis-tetradec-7-enoyl-[acyl-carrier protein] (n-C14:1) → Acyl carrier protein + Tetradecanoyl-phosphate (n-C14:1)  (cytosol)
   Genes: WP_080146292.1

18. Acylphosphatase (C14:1)
   H2O + Tetradecanoyl-phosphate (n-C14:1) → 2 H+ + Phosphate + Tetradecenoate (n-C14:1)  (cytosol)
   Genes: WP_080146817.1

19. 2-acyl-glycerophospho-ethanolamine acyltransferase (n-C14:1)
   2-Acyl-sn-glycero-3-phosphoethanolamine (n-C14:1) + ATP + Tetradecenoate (n-C14:1) → AMP + Phosphatidylethanolamine (ditetradec-7-enoyl, n-C14:1) + Diphosphate  (cytosol)

20. Acyl-(acyl carrier protein):phosphate acyltransferase (C16:0)
   H+ + Palmitoyl-ACP (n-C16:0ACP) + Phosphate → Acyl carrier protein + Hexadecanoyl-phosphate (n-C16:0)  (cytosol)
   Genes: WP_080146292.1

21. Acyl-phosphate:glycerol-3-phosphate acyltransferase (C16:0)
   Glycerol 3-phosphate + Hexadecanoyl-phosphate (n-C16:0) → 1-hexadecanoyl-sn-glycerol 3-phosphate + H+ + Phosphate  (cytosol)
   Genes: WP_080147388.1

22. 1-hexadecanoyl-sn-glycerol 3-phosphate O-acyltransferase (n-C16:0), EC 2.3.1.51
   1-hexadecanoyl-sn-glycerol 3-phosphate + Palmitoyl-ACP (n-C16:0ACP) → Acyl carrier protein + 1,2-dihexadecanoyl-sn-glycerol 3-phosphate  (cytosol)

23. CDP-diacylglycerol synthetase (n-C16:0), EC 2.7.7.41
   CTP + H+ + 1,2-dihexadecanoyl-sn-glycerol 3-phosphate → CDP-1,2-dihexadecanoylglycerol + Diphosphate  (cytosol)
   Genes: WP_080147370.1

24. CDPPT160
   CDP-1,2-dihexadecanoylglycerol + Myo-Inositol → CMP + H+ + Phosphatidyl 1D myo inositol  (cytosol)

25. Phosphatidylserine syntase (n-C16:0), EC 2.7.8.8
   CDP-1,2-dihexadecanoylglycerol + L-Serine → CMP + H+ + Phosphatidylserine (dihexadecanoyl, n-C16:0)  (cytosol)

26. Phosphatidylserine decarboxylase (n-C16:0), EC 4.1.1.65
   H+ + Phosphatidylserine (dihexadecanoyl, n-C16:0) → CO2 + Phosphatidylethanolamine (dihexadecanoyl, n-C16:0)  (cytosol)

27. Acyl-(acyl carrier protein):phosphate acyltransferase (C16:1)
   H+ + Cis-hexadec-9-enoyl-[acyl-carrier protein] (n-C16:1) + Phosphate → Acyl carrier protein + Hexadecanoyl-phosphate (n-C16:1)  (cytosol)
   Genes: WP_080146292.1

28. Acyl-phosphate:glycerol-3-phosphate acyltransferase (C16:1)
   Glycerol 3-phosphate + Hexadecanoyl-phosphate (n-C16:1) → 1-hexadec-9-enoyl-sn-glycerol 3-phosphate + H+ + Phosphate  (cytosol)
   Genes: WP_080147388.1

29. 1-hexadec-7-enoyl-sn-glycerol 3-phosphate O-acyltransferase (n-C16:1), EC 2.3.1.51
   1-hexadec-9-enoyl-sn-glycerol 3-phosphate + Cis-hexadec-9-enoyl-[acyl-carrier protein] (n-C16:1) → Acyl carrier protein + 1,2-dihexadec-9-enoyl-sn-glycerol 3-phosphate  (cytosol)

30. CDP-diacylglycerol synthetase (n-C16:1), EC 2.7.7.41
   CTP + H+ + 1,2-dihexadec-9-enoyl-sn-glycerol 3-phosphate → CDP-1,2-dihexadec-9-enoylglycerol + Diphosphate  (cytosol)
   Genes: WP_080147370.1

31. Phosphatidylglycerol synthase (n-C16:1), EC 2.7.8.5
   CDP-1,2-dihexadec-9-enoylglycerol + Glycerol 3-phosphate → CMP + H+ + Phosphatidylglycerophosphate (dihexadec-9-enoyl, n-C16:1)  (cytosol)
   Genes: WP_080146329.1

32. Phosphatidylglycerol phosphate phosphatase (n-C16:1), EC 3.1.3.27
   H2O + Phosphatidylglycerophosphate (dihexadec-9-enoyl, n-C16:1) → Phosphatidylglycerol (dihexadec-9-enoyl, n-C16:1) + Phosphate  (cytosol)

33. Acyl-(acyl carrier protein):phosphate acyltransferase (C18:0)
   H+ + Octadecanoyl-ACP (n-C18:0ACP) + Phosphate → Acyl carrier protein + Octadecanoyl-phosphate (n-C18:0)  (cytosol)
   Genes: WP_080146292.1

34. Acyl-phosphate:glycerol-3-phosphate acyltransferase (C18:0)
   Glycerol 3-phosphate + Octadecanoyl-phosphate (n-C18:0) → 1-octadecanoyl-sn-glycerol 3-phosphate + H+ + Phosphate  (cytosol)
   Genes: WP_080147388.1

35. 1-octadecanoyl-sn-glycerol 3-phosphate O-acyltransferase (n-C18:0), EC 2.3.1.51
   1-octadecanoyl-sn-glycerol 3-phosphate + Octadecanoyl-ACP (n-C18:0ACP) → Acyl carrier protein + 1,2-dioctadecanoyl-sn-glycerol 3-phosphate  (cytosol)

36. CDP-diacylglycerol synthetase (n-C18:0), EC 2.7.7.41
   CTP + H+ + 1,2-dioctadecanoyl-sn-glycerol 3-phosphate → CDP-1,2-dioctadecanoylglycerol + Diphosphate  (cytosol)
   Genes: WP_080147370.1

37. Phosphatidylglycerol synthase (n-C18:0), EC 2.7.8.5
   CDP-1,2-dioctadecanoylglycerol + Glycerol 3-phosphate → CMP + H+ + Phosphatidylglycerophosphate (dioctadecanoyl, n-C18:0)  (cytosol)
   Genes: WP_080146329.1

38. Phosphatidylglycerol phosphate phosphatase (n-C18:0), EC 3.1.3.27
   H2O + Phosphatidylglycerophosphate (dioctadecanoyl, n-C18:0) → Phosphatidylglycerol (dioctadecanoyl, n-C18:0) + Phosphate  (cytosol)

39. Acylphosphatase (C18:0)
   H2O + Octadecanoyl-phosphate (n-C18:0) → 2 H+ + Octadecanoate (n-C18:0) + Phosphate  (cytosol)
   Genes: WP_080146817.1

40. 2-acyl-glycerophospho-ethanolamine acyltransferase (n-C18:0), EC 2.3.1.40
   2-Acyl-sn-glycero-3-phosphoethanolamine (n-C18:0) + ATP + Octadecanoate (n-C18:0) → AMP + Phosphatidylethanolamine (dioctadecanoyl, n-C18:0) + Diphosphate  (cytosol)

41. Acyl-(acyl carrier protein):phosphate acyltransferase (C18:1)
   H+ + Cis-octadec-11-enoyl-[acyl-carrier protein] (n-C18:1) + Phosphate → Acyl carrier protein + Octadecanoyl-phosphate (n-C18:1)  (cytosol)
   Genes: WP_080146292.1

42. Acyl-phosphate:glycerol-3-phosphate acyltransferase (C18:1)
   Glycerol 3-phosphate + Octadecanoyl-phosphate (n-C18:1) → 1-octadec-11-enoyl-sn-glycerol 3-phosphate + H+ + Phosphate  (cytosol)
   Genes: WP_080147388.1

43. 1-octadec-7-enoyl-sn-glycerol 3-phosphate O-acyltransferase (n-C18:1), EC 2.3.1.51
   1-octadec-11-enoyl-sn-glycerol 3-phosphate + Cis-octadec-11-enoyl-[acyl-carrier protein] (n-C18:1) → Acyl carrier protein + 1,2-dioctadec-11-enoyl-sn-glycerol 3-phosphate  (cytosol)

44. CDP-diacylglycerol synthetase (n-C18:1), EC 2.7.7.41
   CTP + H+ + 1,2-dioctadec-11-enoyl-sn-glycerol 3-phosphate → CDP-1,2-dioctadec-11-enoylglycerol + Diphosphate  (cytosol)
   Genes: WP_080147370.1

45. Phosphatidylglycerol synthase (n-C18:1), EC 2.7.8.5
   CDP-1,2-dioctadec-11-enoylglycerol + Glycerol 3-phosphate → CMP + H+ + Phosphatidylglycerophosphate (dioctadec-11-enoyl, n-C18:1)  (cytosol)
   Genes: WP_080146329.1

46. Phosphatidylglycerol phosphate phosphatase (n-C18:1), EC 3.1.3.27
   H2O + Phosphatidylglycerophosphate (dioctadec-11-enoyl, n-C18:1) → Phosphatidylglycerol (dioctadec-11-enoyl, n-C18:1) + Phosphate  (cytosol)

47. Phosphatidate phosphatase (n-C18:1)
   H2O + 1,2-dioctadec-11-enoyl-sn-glycerol 3-phosphate → 1,2-Diacyl-sn-glycerol (dioctadec-11-enoyl, n-C18:1) + Phosphate  (cytosol)

48. Diacylglycerol kinase (n-C18:1)
   1,2-Diacyl-sn-glycerol (dioctadec-11-enoyl, n-C18:1) + ATP → ADP + H+ + 1,2-dioctadec-11-enoyl-sn-glycerol 3-phosphate  (cytosol)
   Genes: WP_080145416.1

49. Aldose reductase (acetol)
   Acetol + H+ + NADH → (R)-Propane-1,2-diol + NAD+  (cytosol)
   Genes: WP_080146666.1

50. Diacylglycerol kinase (n-C16:0), EC 2.7.1.107
   1,2-Diacyl-sn-glycerol (dihexadecanoyl, n-C16:0) + ATP → ADP + H+ + 1,2-dihexadecanoyl-sn-glycerol 3-phosphate  (cytosol)
   Genes: WP_080145416.1

51. Diacylglycerol kinase (n-C16:1)
   1,2-Diacyl-sn-glycerol (dihexadec-9-enoyl, n-C16:1) + ATP → ADP + H+ + 1,2-dihexadec-9-enoyl-sn-glycerol 3-phosphate  (cytosol)
   Genes: WP_080145416.1

52. Lysophospholipase L2 (2-acylglycerophosphotidate, n-C12:0), EC 3.1.1.5
   2-dodecanoyl-sn-glycerol 3-phosphate + H2O → Dodecanoate (n-C12:0) + Glycerol 3-phosphate + 2 H+  (cytosol)

53. 2-acyl-glycerophospho-ethanolamine acyltransferase (n-C12:0)
   2-Acyl-sn-glycero-3-phosphoethanolamine (n-C12:0) + ATP + Dodecanoate (n-C12:0) → AMP + Phosphatidylethanolamine (didodecanoyl, n-C12:0) + Diphosphate  (cytosol)

54. Glycerol-3-phosphate acyltransferase (C12:0), EC 2.3.1.15
   Dodecanoyl-ACP (n-C12:0ACP) + Glycerol 3-phosphate → 1-dodecanoyl-sn-glycerol 3-phosphate + Acyl carrier protein  (cytosol)
   Genes: WP_080146292.1

55. Glycerol-3-phosphate acyltransferase (C14:0), EC 2.3.1.15
   Glycerol 3-phosphate + Myristoyl-ACP (n-C14:0ACP) → 1-tetradecanoyl-sn-glycerol 3-phosphate + Acyl carrier protein  (cytosol)
   Genes: WP_080146292.1

56. Glycerol-3-phosphate acyltransferase (C16:0), EC 2.3.1.15
   Glycerol 3-phosphate + Palmitoyl-ACP (n-C16:0ACP) → 1-hexadecanoyl-sn-glycerol 3-phosphate + Acyl carrier protein  (cytosol)
   Genes: WP_080146292.1 or WP_080147388.1

57. Glycerol-3-phosphate acyltransferase (C16:1), EC 2.3.1.15
   Glycerol 3-phosphate + Cis-hexadec-9-enoyl-[acyl-carrier protein] (n-C16:1) → 1-hexadec-9-enoyl-sn-glycerol 3-phosphate + Acyl carrier protein  (cytosol)
   Genes: WP_080146292.1 or WP_080147388.1

58. Glycerol-3-phosphate acyltransferase (C18:0), EC 2.3.1.15
   Glycerol 3-phosphate + Octadecanoyl-ACP (n-C18:0ACP) → 1-octadecanoyl-sn-glycerol 3-phosphate + Acyl carrier protein  (cytosol)
   Genes: WP_080146292.1 or WP_080147388.1

59. Glycerol-3-phosphate acyltransferase (C18:1), EC 2.3.1.15
   Glycerol 3-phosphate + Cis-octadec-11-enoyl-[acyl-carrier protein] (n-C18:1) → 1-octadec-11-enoyl-sn-glycerol 3-phosphate + Acyl carrier protein  (cytosol)
   Genes: WP_080146292.1 or WP_080147388.1

60. Glycerol-3-phosphate dehydrogenase (NAD), EC 1.1.1.94
   Glycerol 3-phosphate + NAD+ ⇌ Dihydroxyacetone phosphate + H+ + NADH  (cytosol)
   Genes: WP_080145503.1

61. Glycerol 3 phosphate dehydrogenase  menaquinone 7
   Glycerol 3-phosphate + Menaquinone 7 → Dihydroxyacetone phosphate + Menaquinol 7  (cytosol)
   Genes: WP_080147188.1

62. Lysophospholipase L2 (2-acylglycerophosphotidate, n-C14:0), EC 3.1.1.5
   2-tetradecanoyl-sn-glycerol 3-phosphate + H2O → Glycerol 3-phosphate + 2 H+ + Tetradecanoate (n-C14:0)  (cytosol)

63. 2-acyl-glycerophospho-ethanolamine acyltransferase (n-C14:0)
   2-Acyl-sn-glycero-3-phosphoethanolamine (n-C14:0) + ATP + Tetradecanoate (n-C14:0) → AMP + Phosphatidylethanolamine (ditetradecanoyl, n-C14:0) + Diphosphate  (cytosol)

64. Lysophospholipase L2 (2-acylglycerophosphotidate, n-C16:0), EC 3.1.1.5
   2-hexadecanoyl-sn-glycerol 3-phosphate + H2O → Glycerol 3-phosphate + 2 H+ + Hexadecanoate (n-C16:0)  (cytosol)

65. Lysophospholipase L2 (2-acylglycerophosphotidate, n-C16:1)
   2-hexadec-9-enoyl-sn-glycerol 3-phosphate + H2O → Glycerol 3-phosphate + 2 H+ + Hexadecenoate (n-C16:1)  (cytosol)

66. Lysophospholipase L2 (2-acylglycerophosphotidate, n-C18:1)
   2-octadec-11-enoyl-sn-glycerol 3-phosphate + H2O → Glycerol 3-phosphate + 2 H+ + Octadecenoate (n-C18:1)  (cytosol)

67. 2-acyl-glycerophospho-ethanolamine acyltransferase (n-C18:1)
   2-Acyl-sn-glycero-3-phosphoethanolamine (n-C18:1) + ATP + Octadecenoate (n-C18:1) → AMP + Phosphatidylethanolamine (dioctadec-11-enoyl, n-C18:1) + Diphosphate  (cytosol)

68. Lysophospholipase L2 (2-acylglycerophosphoethanolamine, n-C16:0), EC 3.1.1.5
   2-Acyl-sn-glycero-3-phosphoethanolamine (n-C16:0) + H2O → Sn-Glycero-3-phosphoethanolamine + H+ + Hexadecanoate (n-C16:0)  (cytosol)

69. Glycerophosphodiester phosphodiesterase (Glycerophosphoethanolamine), EC 3.1.4.46
   Sn-Glycero-3-phosphoethanolamine + H2O → Ethanolamine + Glycerol 3-phosphate + H+  (cytosol)
   Genes: WP_080145861.1

70. Lysophospholipase L2 (2-acylglycerophosphoglycerol, n-C12:0)
   2-Acyl-sn-glycero-3-phosphoglycerol (n-C12:0) + H2O → Dodecanoate (n-C12:0) + Glycerophosphoglycerol + H+  (cytosol)

71. Glycerophosphodiester phosphodiesterase (Glycerophosphoglycerol), EC 3.1.4.46
   Glycerophosphoglycerol + H2O → Glycerol + Glycerol 3-phosphate + H+  (cytosol)
   Genes: WP_080145861.1

72. Phosphatidate phosphatase (periplasmic, n-C16:0), EC 3.1.3.4
   H2O + 1,2-dihexadecanoyl-sn-glycerol 3-phosphate → 1,2-Diacyl-sn-glycerol (dihexadecanoyl, n-C16:0) + Phosphate  (periplasm)

73. Phosphatidylglycerol phosphate phosphatase (periplasm, n-C16:1), EC 3.1.3.27
   H2O + Phosphatidylglycerophosphate (dihexadec-9-enoyl, n-C16:1) → Phosphatidylglycerol (dihexadec-9-enoyl, n-C16:1) + Phosphate  (periplasm)

74. Cardiolipin synthase (periplasmic, n-C16:1)
   2 Phosphatidylglycerol (dihexadec-9-enoyl, n-C16:1) ⇌ Cardiolipin (tetrahexadec-9-enoyl, n-C16:1) + Glycerol  (periplasm)

75. Cardiolipin hydrolase (periplasm, n-C16:1)
   Cardiolipin (tetrahexadec-9-enoyl, n-C16:1) + H2O → H+ + 1,2-dihexadec-9-enoyl-sn-glycerol 3-phosphate + Phosphatidylglycerol (dihexadec-9-enoyl, n-C16:1)  (periplasm)

76. Phosphatidate phosphatase (periplasmic, n-C16:1)
   H2O + 1,2-dihexadec-9-enoyl-sn-glycerol 3-phosphate → 1,2-Diacyl-sn-glycerol (dihexadec-9-enoyl, n-C16:1) + Phosphate  (periplasm)

77. Phospholipase A1 (phosphatidate, n-C16:1) (periplasm)
   H2O + 1,2-dihexadec-9-enoyl-sn-glycerol 3-phosphate → 2-hexadec-9-enoyl-sn-glycerol 3-phosphate + Hexadecenoate (n-C16:1)  (periplasm)

78. Phosphatidylglycerol phosphate phosphatase (periplasm, n-C18:0), EC 3.1.3.27
   H2O + Phosphatidylglycerophosphate (dioctadecanoyl, n-C18:0) → Phosphatidylglycerol (dioctadecanoyl, n-C18:0) + Phosphate  (periplasm)

79. Phospholipase A2 (phosphatidylglycerol, n-C18:0) (periplasm)
   H2O + Phosphatidylglycerol (dioctadecanoyl, n-C18:0) → 1-Acyl-sn-glycero-3-phosphoglycerol (n-C18:0) + H+ + Octadecanoate (n-C18:0)  (periplasm)

80. Lysophospholipase L1 (2-acylglycerophosphoglycerol, n-C18:0) (periplasm)
   1-Acyl-sn-glycero-3-phosphoglycerol (n-C18:0) + H2O → Glycerophosphoglycerol + H+ + Octadecanoate (n-C18:0)  (periplasm)

81. Phospholipase A1 (phosphatidate, n-C12:0) (periplasm), EC 3.1.1.32
   H2O + 1,2-didodecanoyl-sn-glycerol 3-phosphate → 2-dodecanoyl-sn-glycerol 3-phosphate + Dodecanoate (n-C12:0)  (periplasm)

82. Phospholipase A1 (phosphatidate, n-C14:0) (periplasm), EC 3.1.1.32
   H2O + 1,2-ditetradecanoyl-sn-glycerol 3-phosphate → 2-tetradecanoyl-sn-glycerol 3-phosphate + Tetradecanoate (n-C14:0)  (periplasm)

83. Phospholipase A1 (phosphatidate, n-C16:0) (periplasm), EC 3.1.1.32
   H2O + 1,2-dihexadecanoyl-sn-glycerol 3-phosphate → 2-hexadecanoyl-sn-glycerol 3-phosphate + Hexadecanoate (n-C16:0)  (periplasm)

84. Phospholipase A1 (phosphatidate, n-C18:1) (periplasm)
   H2O + 1,2-dioctadec-11-enoyl-sn-glycerol 3-phosphate → 2-octadec-11-enoyl-sn-glycerol 3-phosphate + Octadecenoate (n-C18:1)  (periplasm)

85. Phospholipase A1 (phosphatidylethanolamine, n-C12:0) (periplasm)
   H2O + Phosphatidylethanolamine (didodecanoyl, n-C12:0) → 2-Acyl-sn-glycero-3-phosphoethanolamine (n-C12:0) + Dodecanoate (n-C12:0) + H+  (periplasm)

86. Phospholipase A1 (phosphatidylethanolamine, n-C14:0) (periplasm)
   H2O + Phosphatidylethanolamine (ditetradecanoyl, n-C14:0) → 2-Acyl-sn-glycero-3-phosphoethanolamine (n-C14:0) + H+ + Tetradecanoate (n-C14:0)  (periplasm)

87. Phospholipase A1 (phosphatidylethanolamine, n-C14:1) (periplasm)
   H2O + Phosphatidylethanolamine (ditetradec-7-enoyl, n-C14:1) → 2-Acyl-sn-glycero-3-phosphoethanolamine (n-C14:1) + H+ + Tetradecenoate (n-C14:1)  (periplasm)

88. Phospholipase A1 (phosphatidylethanolamine, n-C16:0) (periplasm), EC 3.1.1.32
   H2O + Phosphatidylethanolamine (dihexadecanoyl, n-C16:0) → 2-Acyl-sn-glycero-3-phosphoethanolamine (n-C16:0) + H+ + Hexadecanoate (n-C16:0)  (periplasm)

89. Phospholipase A1 (phosphatidylethanolamine, n-C18:0) (periplasm), EC 3.1.1.32
   H2O + Phosphatidylethanolamine (dioctadecanoyl, n-C18:0) → 2-Acyl-sn-glycero-3-phosphoethanolamine (n-C18:0) + H+ + Octadecanoate (n-C18:0)  (periplasm)

90. Phospholipase A1 (phosphatidylethanolamine, n-C18:1) (periplasm)
   H2O + Phosphatidylethanolamine (dioctadec-11-enoyl, n-C18:1) → 2-Acyl-sn-glycero-3-phosphoethanolamine (n-C18:1) + H+ + Octadecenoate (n-C18:1)  (periplasm)

91. Phospholipase A1 (phosphatidylglycerol, n-C12:0) (periplasm)
   H2O + Phosphatidylglycerol (didodecanoyl, n-C12:0) → 2-Acyl-sn-glycero-3-phosphoglycerol (n-C12:0) + Dodecanoate (n-C12:0) + H+  (periplasm)

92. Phospholipase A2 (phosphatidylglycerol, n-C14:0) (periplasm)
   H2O + Phosphatidylglycerol (ditetradecanoyl, n-C14:0) → 1-Acyl-sn-glycero-3-phosphoglycerol (n-C14:0) + H+ + Tetradecanoate (n-C14:0)  (periplasm)

93. Lysophospholipase L1 (2-acylglycerophosphoglycerol, n-C14:0) (periplasm)
   1-Acyl-sn-glycero-3-phosphoglycerol (n-C14:0) + H2O → Glycerophosphoglycerol + H+ + Tetradecanoate (n-C14:0)  (periplasm)

94. Phospholipase A2 (phosphatidylglycerol, n-C18:1) (periplasm)
   H2O + Phosphatidylglycerol (dioctadec-11-enoyl, n-C18:1) → 1-Acyl-sn-glycero-3-phosphoglycerol (n-C18:1) + H+ + Octadecenoate (n-C18:1)  (periplasm)

95. Lysophospholipase L1 (2-acylglycerophosphoglycerol, n-C18:1) (periplasm)
   1-Acyl-sn-glycero-3-phosphoglycerol (n-C18:1) + H2O → Glycerophosphoglycerol + H+ + Octadecenoate (n-C18:1)  (periplasm)

96. Diacylglycerol kinase (n-C14:1)
   1,2-Diacyl-sn-glycerol (ditetradec-7-enoyl, n-C14:1) + ATP → ADP + H+ + 1,2-ditetradec-7-enoyl-sn-glycerol 3-phosphate  (cytosol)
   Genes: WP_080145416.1

97. Phosphatidate phosphatase (n-C14:1)
   H2O + 1,2-ditetradec-7-enoyl-sn-glycerol 3-phosphate → 1,2-Diacyl-sn-glycerol (ditetradec-7-enoyl, n-C14:1) + Phosphate  (cytosol)

Genes: WP_080146292.1, WP_080146666.1, WP_080147388.1, WP_080146817.1, WP_080145416.1, WP_080147370.1, WP_080145503.1, WP_080147188.1, WP_080145861.1, WP_080146329.1